Vitamins and Cofactor Biosynthesis in Algiphilus aromaticivorans DG1253
Subsystem of EMBL GEMs Algiphilus aromaticivorans DG1253, a genome-scale metabolic model of Algiphilus aromaticivorans DG1253. It holds 5 reactions and 3 genes.
The model file names no subsystems; reactions are grouped by the subsystem or pathway that their identifiers have in BiGG, VMH, KEGG or MetaCyc, so a group may be only a fragment of its pathway.

- CoA + H2O => 2 H+ + Pantetheine 4'-phosphate + Adenosine 3',5'-bisphosphate in the cytosol. Acyl Carrier Protein Synthase (EC 3.6.1.-), encoded by WP_052367631.1.
- 4-Amino-5-hydroxymethyl-2-methylpyrimidine + CTP => 4-Amino-2-methyl-5-phosphomethylpyrimidine + CDP + H+ in the cytosol. Hydroxymethylpyrimidine kinase (CTP), encoded by WP_043764861.1.
- 4-Amino-5-hydroxymethyl-2-methylpyrimidine + UTP => 4-Amino-2-methyl-5-phosphomethylpyrimidine + H+ + UDP in the cytosol. Hydroxymethylpyrimidine kinase (UTP), encoded by WP_043764861.1.
- 4-Amino-5-hydroxymethyl-2-methylpyrimidine + GTP => 4-Amino-2-methyl-5-phosphomethylpyrimidine + GDP + H+ in the cytosol. Hydroxymethylpyrimidine kinase (GTP), encoded by WP_043764861.1.
- D-4'-Phosphopantothenate + CTP + L-Cysteine => N-((R)-4-Phosphopantothenoyl)-L-cysteine + CDP + H+ + Phosphate in the cytosol. Phosphopantothenate-cysteine ligase (EC 6.3.2.5), encoded by WP_043768828.1.

Genes: WP_052367631.1, WP_043764861.1, WP_043768828.1